Cellular respiration > tricarboxylic acid cycle > succinate dehydrogenase complex > components > membrane-anchor component SDH3
Beta vulgaris subsp. vulgaris, MapMan bin assignment (MapMan store resource 534)

Identifier: 2.3.6.1.3
Parent bin: Cellular respiration > tricarboxylic acid cycle > succinate dehydrogenase complex > components

Genes assigned to this bin (1):
- bv9_203710_siot
